One subsystem of AGORA2 Escherichia coli ERR2221113, a genome-scale metabolic model of Escherichia coli ERR2221113, version 2.01: 9 reactions and 8 genes.

reaction | equation | compartment | EC | gene rule | PMID
Ferrochelatase, Cytosol | Fe2+ + Protoporphyrin => 2 H+ + Protoheme | cytosol | - | ERR2221113.contigs.RAST.CDS.1708 | -
Heme O synthase | Farnesyl diphosphate + H2O + Protoheme => Heme O + Diphosphate | cytosol | 2.5.1.- | ERR2221113.contigs.RAST.CDS.1660 | -
glutamate-1-semialdehyde aminotransferase | L-Glutamate 1-semialdehyde <=> 5-Amino-4-oxopentanoate | cytosol | 5.4.3.8 | ERR2221113.contigs.RAST.CDS.4842 | -
Porphobilinogen Synthase | 2 5-Amino-4-oxopentanoate => 2 H2O + H+ + Porphobilinogen | cytosol | 4.2.1.24 | ERR2221113.contigs.RAST.CDS.1598 | -
Hydroxymethylbilane Synthase | H2O + 4 Porphobilinogen => Hydroxymethylbilane + 4 Ammonium | cytosol | 2.5.1.61, 4.3.1.8 | ERR2221113.contigs.RAST.CDS.1285 | -
Uroporphyrinogen-Iii Synthase | Hydroxymethylbilane => H2O + Uroporphyrinogen III | cytosol | 4.2.1.75 | ERR2221113.contigs.RAST.CDS.1284 | -
Uroporphyrinogen Decarboxylase (Uroporphyrinogen Iii) | 4 H+ + Uroporphyrinogen III => 4 CO2 + Coproporphyrinogen III | cytosol | 4.1.1.37 | ERR2221113.contigs.RAST.CDS.140 | -
Coproporphyrinogen Oxidase (O2 Required) | Coproporphyrinogen III + 2 H+ + O2 => 2 CO2 + 2 H2O + Protoporphyrinogen IX | cytosol | 1.3.3.3 | ERR2221113.contigs.RAST.CDS.3242 | -
uroporphyrinogen decarboxylase (uroporphyrinogen I) | UroporphyrinogenI + 4 H+ => 4 CO2 + Coproporphyrinogen I | cytosol | 4.1.1.37 | ERR2221113.contigs.RAST.CDS.140 | -

Genes: ERR2221113.contigs.RAST.CDS.3242, ERR2221113.contigs.RAST.CDS.1708, ERR2221113.contigs.RAST.CDS.4842, ERR2221113.contigs.RAST.CDS.1660, ERR2221113.contigs.RAST.CDS.1285, ERR2221113.contigs.RAST.CDS.1598, ERR2221113.contigs.RAST.CDS.1284, ERR2221113.contigs.RAST.CDS.140

Subsystem: Heme synthesis